Pathway: Phenylalanine metabolism - Aneurinibacillus sp. XH2
KEGG pathway anx00360
Organism: Aneurinibacillus sp. XH2 (Prokaryotes > Bacteria > Bacilli > Aneurinibacillus)
Projected from a reference pathway through KEGG orthologs, so not all of it need apply to this organism.
Class: Metabolism > Amino acid metabolism

## Phenylacetate degradation, phenylaxetate => acetyl-CoA/succinyl-CoA (module M00878, partly present)
(1) Phenylacetic acid => Phenylacetyl-CoA. ATP + Phenylacetic acid + CoA <=> AMP + Diphosphate + Phenylacetyl-CoA (R02539, EC 6.2.1.30). Catalysed by phenylacetate-CoA ligase: ACH33_08100.
(2) Phenylacetyl-CoA => 2-(1,2-Epoxy-1,2-dihydrophenyl)acetyl-CoA. Phenylacetyl-CoA + Oxygen + NADPH + H+ <=> 2-(1,2-Epoxy-1,2-dihydrophenyl)acetyl-CoA + H2O + NADP+ (R09838, EC 1.14.13.149). Catalysed by ring-1,2-phenylacetyl-CoA epoxidase subunit PaaA: paaA (ACH33_08140); ring-1,2-phenylacetyl-CoA epoxidase subunit PaaB: ACH33_08145; ring-1,2-phenylacetyl-CoA epoxidase subunit PaaC: ACH33_08150; ring-1,2-phenylacetyl-CoA epoxidase subunit PaaD: ACH33_08155.
(3) 2-(1,2-Epoxy-1,2-dihydrophenyl)acetyl-CoA <=> 2-Oxepin-2(3H)-ylideneacetyl-CoA (R09837, EC 5.3.3.18). Catalysed by 2-(1,2-epoxy-1,2-dihydrophenyl)acetyl-CoA isomerase: ACH33_08110.
(4) 2-Oxepin-2(3H)-ylideneacetyl-CoA => 3-Oxo-5,6-dehydrosuberyl-CoA semialdehyde. Reaction R09836. No gene is listed for this step.
(5) 3-Oxo-5,6-dehydrosuberyl-CoA semialdehyde => 3-Oxo-5,6-dehydrosuberyl-CoA. Reaction R09820. No gene is listed for this step.
(6) 3-Oxo-5,6-dehydrosuberyl-CoA => 5-Carboxy-2-pentenoyl-CoA. 3-Oxo-5,6-dehydrosuberyl-CoA + CoA <=> 5-Carboxy-2-pentenoyl-CoA + Acetyl-CoA (R09839, EC 2.3.1.223). Catalysed by 2-(1,2-epoxy-1,2-dihydrophenyl)acetyl-CoA isomerase: ACH33_08110.
(7) 5-Carboxy-2-pentenoyl-CoA => (3S)-3-Hydroxyadipyl-CoA. 5-Carboxy-2-pentenoyl-CoA + H2O <=> (3S)-3-Hydroxyadipyl-CoA (R06942, EC 4.2.1.17). Catalysed by enoyl-CoA hydratase: ACH33_08105.
(8) (3S)-3-Hydroxyadipyl-CoA => 3-Oxoadipyl-CoA. (3S)-3-Hydroxyadipyl-CoA + NAD+ <=> 3-Oxoadipyl-CoA + NADH + H+ (R06941, EC 1.1.1.157). Catalysed by 3-hydroxybutyryl-CoA dehydrogenase: ACH33_08115, ACH33_08120, ACH33_00110, ACH33_01285.
(9) 3-Oxoadipyl-CoA => Succinyl-CoA. Reaction R00829. No gene is listed for this step.

## Further reactions
* 2-Hydroxy-2,4-pentadienoate => 4-Hydroxy-2-oxopentanoate. 2-Hydroxy-2,4-pentadienoate + H2O <=> 4-Hydroxy-2-oxopentanoate (R02601, EC 4.2.1.80). Catalysed by 2-keto-4-pentenoate hydratase: ACH33_11715.
* 4-Hydroxy-2-oxopentanoate => Acetaldehyde. Acetaldehyde + Pyruvate <=> 4-Hydroxy-2-oxopentanoate (R00750, EC 4.1.3.39). Catalysed by 4-hydroxy 2-oxovalerate aldolase: ACH33_11590, ACH33_11705.
* Acetaldehyde <=> Acetyl-CoA. Acetaldehyde + CoA + NAD+ <=> Acetyl-CoA + NADH + H+ (R00228, EC 1.2.1.10). Catalysed by acetaldehyde dehydrogenase: ACH33_11710.
* Phenylacetyl-CoA => Phenylacetic acid. Phenylacetyl-CoA + H2O <=> Phenylacetic acid + CoA (R09840, EC 3.1.2.-). Catalysed by acyl-CoA thioesterase: ACH33_14500.
* Phenylpyruvate <=> L-Phenylalanine. L-Phenylalanine + 2-Oxoglutarate <=> Phenylpyruvate + L-Glutamate (R00694, EC 2.6.1.1, 2.6.1.9). Catalysed by aspartate aminotransferase: ACH33_12135; histidinol-phosphate aminotransferase: ACH33_17785, ACH33_12320.
* Phenylpyruvate => 2-Hydroxyphenylacetate. Phenylpyruvate + Oxygen <=> 2-Hydroxyphenylacetate + CO2 (R01372, EC 1.13.11.27). Catalysed by 4-hydroxyphenylpyruvate dioxygenase: ACH33_17795.
